Organism: Schaalia odontolytica. Proteins placed by automatic annotation (unreviewed entries).

Sub-pathway: UDP from UMP (UMPK route)
Step 1 of 1: UMP kinase (EC 2.7.4.22). Genes: pyrH (APY09_07165, A0A0V8RTE1), pyrH (NCTC9935_00525, A0A2X0VM35)
  UMP + ATP = UDP + ADP [RHEA:24400]

Pathway: CTP biosynthesis via de novo pathway (pyrimidine metabolism) in Schaalia odontolytica.
